L-valine biosynthesis in Oricola thermophila

Class: Amino-acid biosynthesis. Proteins placed by automatic annotation (unreviewed entries).

Sub-pathway: L-valine from pyruvate
Step 1 of 4: acetolactate synthase (EC 2.2.1.6). Genes: ilvN (HTY61_01730, A0A6N1V9S6), HTY61_01725 (A0A6N1VDF0)
  2 pyruvate + H(+) = (2S)-2-acetolactate + CO2 [RHEA:25249]
Step 2 of 4: ketol-acid reductoisomerase (NADP(+)) (EC 1.1.1.86); ketol-acid reductoisomerase [NAD(P)(+)] (EC 1.1.1.383). Genes: ilvC (HTY61_01765, A0A6N1VDP1)
  (2R)-2,3-dihydroxy-3-methylbutanoate + NADP(+) = (2S)-2-acetolactate + NADPH + H(+) [RHEA:22068]
  (2R,3R)-2,3-dihydroxy-3-methylpentanoate + NADP(+) = (S)-2-ethyl-2-hydroxy-3-oxobutanoate + NADPH + H(+) [RHEA:13493]
Step 3 of 4: dihydroxy-acid dehydratase (EC 4.2.1.9). Genes: ilvD (HTY61_18985, A0A6N1VHE9)
  (2R)-2,3-dihydroxy-3-methylbutanoate = 3-methyl-2-oxobutanoate + H2O [RHEA:24809]
  (2R,3R)-2,3-dihydroxy-3-methylpentanoate = (S)-3-methyl-2-oxopentanoate + H2O [RHEA:27694]
Step 4 of 4: branched-chain-amino-acid transaminase (EC 2.6.1.42). Genes: ilvE (HTY61_00885, A0A6N1VD97)
  L-valine + 2-oxoglutarate = 3-methyl-2-oxobutanoate + L-glutamate [RHEA:24813]
  L-leucine + 2-oxoglutarate = 4-methyl-2-oxopentanoate + L-glutamate [RHEA:18321]
  L-isoleucine + 2-oxoglutarate = (S)-3-methyl-2-oxopentanoate + L-glutamate [RHEA:24801]
